ORGLA01G0317900 targets (part 2 of 2)
Oryza glaberrima, PlantRegMap

Genes with the motif in their promoter, continued:
ORGLA01G0310000, ORGLA01G0312900, ORGLA01G0313400, ORGLA01G0318800, ORGLA01G0318900, ORGLA01G0320000, ORGLA01G0321700, ORGLA01G0323100, ORGLA01G0324100, ORGLA01G0325500, ORGLA01G0326300, ORGLA01G0327600, ORGLA01G0330800, ORGLA01G0331700, ORGLA01G0334400, ORGLA01G0336900, ORGLA01G0340600, ORGLA01G0342700, ORGLA01G0346200, ORGLA01G0346800, ORGLA01G0353100, ORGLA01G0357200, ORGLA01G0357500, ORGLA01G0359000, ORGLA01G0359100,
ORGLA01G0359300, ORGLA01G0366500, ORGLA01G0371600, ORGLA01G0375700, ORGLA01G0378400, ORGLA01G0378500, ORGLA01G0382300, ORGLA01G0385100, ORGLA01G0386800, ORGLA01G0387800, ORGLA01G0387900, ORGLA01G0389300, ORGLA01G0392400, ORGLA01G0394800, ORGLA01G0398300, ORGLA01G0398500, ORGLA01G0398900, ORGLA01G0399000, ORGLA01G0400100, ORGLA01G0401600, ORGLA01G0402900, ORGLA01G0405300, ORGLA01G0408300, ORGLA01G0408600, ORGLA01G0412000,
ORGLA01G0412600, ORGLA02G0002900, ORGLA02G0006000, ORGLA02G0006800, ORGLA02G0009600, ORGLA02G0010400, ORGLA02G0014000, ORGLA02G0014900, ORGLA02G0015000, ORGLA02G0015300, ORGLA02G0019200, ORGLA02G0021200, ORGLA02G0022400, ORGLA02G0029200, ORGLA02G0031400, ORGLA02G0034100, ORGLA02G0035000, ORGLA02G0035600, ORGLA02G0035800, ORGLA02G0039600, ORGLA02G0041000, ORGLA02G0043800, ORGLA02G0048500, ORGLA02G0053000, ORGLA02G0054100,
ORGLA02G0060400, ORGLA02G0061800, ORGLA02G0063200, ORGLA02G0069600, ORGLA02G0070000, ORGLA02G0072900, ORGLA02G0073700, ORGLA02G0074400, ORGLA02G0077500, ORGLA02G0081300, ORGLA02G0082500, ORGLA02G0086600, ORGLA02G0089100, ORGLA02G0094400, ORGLA02G0095200, ORGLA02G0096200, ORGLA02G0097100, ORGLA02G0099700, ORGLA02G0099900, ORGLA02G0100000, ORGLA02G0101900, ORGLA02G0103300, ORGLA02G0103600, ORGLA02G0109300, ORGLA02G0112000,
ORGLA02G0112500, ORGLA02G0115900, ORGLA02G0117400, ORGLA02G0119400, ORGLA02G0121300, ORGLA02G0123800, ORGLA02G0129000, ORGLA02G0129800, ORGLA02G0130500, ORGLA02G0134800, ORGLA02G0136300, ORGLA02G0137600, ORGLA02G0142000, ORGLA02G0142900, ORGLA02G0143200, ORGLA02G0145200, ORGLA02G0145800, ORGLA02G0146800, ORGLA02G0151500, ORGLA02G0157100, ORGLA02G0157200, ORGLA02G0159400, ORGLA02G0160300, ORGLA02G0167200, ORGLA02G0167500,
ORGLA02G0168200, ORGLA02G0168800, ORGLA02G0170300, ORGLA02G0173000, ORGLA02G0174600, ORGLA02G0174900, ORGLA02G0175900, ORGLA02G0176200, ORGLA02G0178900, ORGLA02G0180300, ORGLA02G0181000, ORGLA02G0181100, ORGLA02G0183600, ORGLA02G0184100, ORGLA02G0186600, ORGLA02G0188100, ORGLA02G0192600, ORGLA02G0192700, ORGLA02G0195200, ORGLA02G0196200, ORGLA02G0205300, ORGLA02G0209400, ORGLA02G0210700, ORGLA02G0210800, ORGLA02G0215400,
ORGLA02G0219200, ORGLA02G0222500, ORGLA02G0223200, ORGLA02G0223700, ORGLA02G0223800, ORGLA02G0226400, ORGLA02G0228800, ORGLA02G0231900, ORGLA02G0232100, ORGLA02G0235300, ORGLA02G0236200, ORGLA02G0238600, ORGLA02G0242100, ORGLA02G0242200, ORGLA02G0248700, ORGLA02G0248900, ORGLA02G0250200, ORGLA02G0250500, ORGLA02G0253300, ORGLA02G0254800, ORGLA02G0257600, ORGLA02G0258400, ORGLA02G0258500, ORGLA02G0268100, ORGLA02G0278100,
ORGLA02G0278200, ORGLA02G0278500, ORGLA02G0280100, ORGLA02G0285100, ORGLA02G0289500, ORGLA02G0290700, ORGLA02G0292300, ORGLA02G0295300, ORGLA02G0297000, ORGLA02G0302200, ORGLA02G0303800, ORGLA02G0306000, ORGLA02G0306800, ORGLA02G0307700, ORGLA02G0310400, ORGLA02G0313700, ORGLA02G0314600, ORGLA02G0315000, ORGLA02G0315100, ORGLA02G0318200, ORGLA02G0322500, ORGLA02G0323200, ORGLA02G0327900, ORGLA02G0331200, ORGLA02G0331500,
ORGLA02G0331600, ORGLA02G0333100, ORGLA02G0336300, ORGLA02G0336800, ORGLA02G0343600, ORGLA02G0356800, ORGLA02G0361000, ORGLA03G0001500, ORGLA03G0007000, ORGLA03G0009100, ORGLA03G0011700, ORGLA03G0012800, ORGLA03G0013300, ORGLA03G0016200, ORGLA03G0017600, ORGLA03G0018600, ORGLA03G0020400, ORGLA03G0026200, ORGLA03G0028900, ORGLA03G0030100, ORGLA03G0032300, ORGLA03G0032500, ORGLA03G0036000, ORGLA03G0036200, ORGLA03G0037900,
ORGLA03G0041300, ORGLA03G0043400, ORGLA03G0043700, ORGLA03G0044300, ORGLA03G0048100, ORGLA03G0050500, ORGLA03G0052100, ORGLA03G0052600, ORGLA03G0053400, ORGLA03G0058500, ORGLA03G0059800, ORGLA03G0065300, ORGLA03G0071100, ORGLA03G0080500, ORGLA03G0082900, ORGLA03G0089200, ORGLA03G0089600, ORGLA03G0095100, ORGLA03G0099700, ORGLA03G0106500, ORGLA03G0107500, ORGLA03G0109300, ORGLA03G0116800, ORGLA03G0118400, ORGLA03G0124200,
ORGLA03G0126900, ORGLA03G0129000, ORGLA03G0129400, ORGLA03G0129900, ORGLA03G0130900, ORGLA03G0135700, ORGLA03G0135800, ORGLA03G0138200, ORGLA03G0140000, ORGLA03G0140100, ORGLA03G0142300, ORGLA03G0143200, ORGLA03G0145000, ORGLA03G0145300, ORGLA03G0145500, ORGLA03G0150700, ORGLA03G0151100, ORGLA03G0153800, ORGLA03G0155900, ORGLA03G0159600, ORGLA03G0160300, ORGLA03G0160400, ORGLA03G0160700, ORGLA03G0165800, ORGLA03G0166300,
ORGLA03G0167000, ORGLA03G0170200, ORGLA03G0175200, ORGLA03G0180300, ORGLA03G0183800, ORGLA03G0186900, ORGLA03G0188300, ORGLA03G0196000, ORGLA03G0197900, ORGLA03G0198000, ORGLA03G0200400, ORGLA03G0202100, ORGLA03G0206800, ORGLA03G0213400, ORGLA03G0213500, ORGLA03G0213900, ORGLA03G0214000, ORGLA03G0216900, ORGLA03G0220000, ORGLA03G0223800, ORGLA03G0225100, ORGLA03G0228800, ORGLA03G0229200, ORGLA03G0232200, ORGLA03G0232300,
ORGLA03G0233000, ORGLA03G0239600, ORGLA03G0246600, ORGLA03G0246700, ORGLA03G0246900, ORGLA03G0250200, ORGLA03G0259100, ORGLA03G0259200, ORGLA03G0260700, ORGLA03G0270200, ORGLA03G0271900, ORGLA03G0274500, ORGLA03G0274800, ORGLA03G0280200, ORGLA03G0281000, ORGLA03G0286400, ORGLA03G0287200, ORGLA03G0288800, ORGLA03G0297800, ORGLA03G0299100, ORGLA03G0303000, ORGLA03G0306600, ORGLA03G0308800, ORGLA03G0309200, ORGLA03G0310900,
ORGLA03G0311000, ORGLA03G0312400, ORGLA03G0314200, ORGLA03G0317100, ORGLA03G0317500, ORGLA03G0317700, ORGLA03G0317800, ORGLA03G0318600, ORGLA03G0324600, ORGLA03G0326000, ORGLA03G0328500, ORGLA03G0329000, ORGLA03G0330700, ORGLA03G0334800, ORGLA03G0335300, ORGLA03G0341500, ORGLA03G0341900, ORGLA03G0342900, ORGLA03G0343000, ORGLA03G0345000, ORGLA03G0349900, ORGLA03G0355700, ORGLA03G0356500, ORGLA03G0356600, ORGLA03G0357100,
ORGLA03G0359000, ORGLA03G0359900, ORGLA03G0360000, ORGLA03G0360200, ORGLA03G0366300, ORGLA03G0366400, ORGLA03G0370300, ORGLA03G0370400, ORGLA03G0375800, ORGLA03G0376500, ORGLA03G0379300, ORGLA03G0380900, ORGLA03G0381100, ORGLA03G0402300, ORGLA03G0403400, ORGLA03G0403700, ORGLA03G0406200, ORGLA03G0408600, ORGLA03G0408800, ORGLA03G0409800, ORGLA03G0410500, ORGLA03G0412000, ORGLA03G0412400, ORGLA03G0416100, ORGLA04G0005400,
ORGLA04G0009200, ORGLA04G0022200, ORGLA04G0034300, ORGLA04G0036100, ORGLA04G0037800, ORGLA04G0039000, ORGLA04G0039300, ORGLA04G0051000, ORGLA04G0056900, ORGLA04G0062400, ORGLA04G0065500, ORGLA04G0067800, ORGLA04G0074500, ORGLA04G0083400, ORGLA04G0087900, ORGLA04G0089500, ORGLA04G0089600, ORGLA04G0089700, ORGLA04G0092000, ORGLA04G0098000, ORGLA04G0100800, ORGLA04G0107200, ORGLA04G0109700, ORGLA04G0110400, ORGLA04G0112500,
ORGLA04G0118400, ORGLA04G0125400, ORGLA04G0126000, ORGLA04G0127100, ORGLA04G0133400, ORGLA04G0134000, ORGLA04G0135300, ORGLA04G0135400, ORGLA04G0138100, ORGLA04G0141000, ORGLA04G0143600, ORGLA04G0144200, ORGLA04G0145900, ORGLA04G0148200, ORGLA04G0149200, ORGLA04G0154100, ORGLA04G0155500, ORGLA04G0156400, ORGLA04G0159200, ORGLA04G0162600, ORGLA04G0169400, ORGLA04G0170200, ORGLA04G0172200, ORGLA04G0172800, ORGLA04G0173700,
ORGLA04G0179000, ORGLA04G0190400, ORGLA04G0192200, ORGLA04G0193600, ORGLA04G0196700, ORGLA04G0199000, ORGLA04G0206000, ORGLA04G0211100, ORGLA04G0211400, ORGLA04G0213100, ORGLA04G0213600, ORGLA04G0222700, ORGLA04G0223200, ORGLA04G0224700, ORGLA04G0225600, ORGLA04G0227700, ORGLA04G0228000, ORGLA04G0230600, ORGLA04G0230700, ORGLA04G0236700, ORGLA04G0240100, ORGLA04G0240200, ORGLA04G0242300, ORGLA04G0242400, ORGLA04G0246000,
ORGLA04G0253800, ORGLA04G0253900, ORGLA04G0257000, ORGLA04G0258300, ORGLA04G0258900, ORGLA04G0260400, ORGLA04G0262600, ORGLA04G0263300, ORGLA04G0268700, ORGLA04G0269300, ORGLA04G0270100, ORGLA04G0277900, ORGLA04G0278100, ORGLA04G0278700, ORGLA04G0281300, ORGLA05G0008500, ORGLA05G0010500, ORGLA05G0016100, ORGLA05G0020100, ORGLA05G0023000, ORGLA05G0023900, ORGLA05G0025900, ORGLA05G0026000, ORGLA05G0028300, ORGLA05G0028400,
ORGLA05G0030700, ORGLA05G0032800, ORGLA05G0034000, ORGLA05G0036700, ORGLA05G0037000, ORGLA05G0039700, ORGLA05G0041300, ORGLA05G0041900, ORGLA05G0044300, ORGLA05G0045800, ORGLA05G0047100, ORGLA05G0052100, ORGLA05G0056400, ORGLA05G0058700, ORGLA05G0065800, ORGLA05G0067000, ORGLA05G0067200, ORGLA05G0071700, ORGLA05G0073100, ORGLA05G0073800, ORGLA05G0073900, ORGLA05G0075300, ORGLA05G0081700, ORGLA05G0083900, ORGLA05G0084400,
ORGLA05G0086200, ORGLA05G0091100, ORGLA05G0091200, ORGLA05G0101600, ORGLA05G0104000, ORGLA05G0106700, ORGLA05G0107500, ORGLA05G0107800, ORGLA05G0108000, ORGLA05G0108300, ORGLA05G0113600, ORGLA05G0115500, ORGLA05G0116400, ORGLA05G0118600, ORGLA05G0123700, ORGLA05G0127200, ORGLA05G0138600, ORGLA05G0140400, ORGLA05G0141500, ORGLA05G0142400, ORGLA05G0144600, ORGLA05G0146600, ORGLA05G0146900, ORGLA05G0147500, ORGLA05G0147800,
ORGLA05G0147900, ORGLA05G0148000, ORGLA05G0149900, ORGLA05G0154000, ORGLA05G0163200, ORGLA05G0163400, ORGLA05G0164900, ORGLA05G0165000, ORGLA05G0165400, ORGLA05G0166900, ORGLA05G0168800, ORGLA05G0171300, ORGLA05G0173100, ORGLA05G0173600, ORGLA05G0173700, ORGLA05G0174000, ORGLA05G0177800, ORGLA05G0178700, ORGLA05G0179000, ORGLA05G0179900, ORGLA05G0182700, ORGLA05G0183700, ORGLA05G0183800, ORGLA05G0184400, ORGLA05G0185700,
ORGLA05G0190500, ORGLA05G0190600, ORGLA05G0190700, ORGLA05G0191800, ORGLA05G0193200, ORGLA05G0196600, ORGLA05G0198800, ORGLA05G0202400, ORGLA05G0202500, ORGLA05G0205100, ORGLA05G0205900, ORGLA05G0206500, ORGLA05G0207500, ORGLA05G0212000, ORGLA05G0216300, ORGLA05G0217500, ORGLA05G0219300, ORGLA05G0224100, ORGLA05G0224200, ORGLA05G0225000, ORGLA05G0225700, ORGLA05G0226900, ORGLA05G0227400, ORGLA05G0229400, ORGLA05G0233600,
ORGLA05G0233800, ORGLA05G0234900, ORGLA05G0236000, ORGLA06G0000900, ORGLA06G0002200, ORGLA06G0005500, ORGLA06G0007100, ORGLA06G0009500, ORGLA06G0011100, ORGLA06G0013600, ORGLA06G0014000, ORGLA06G0014300, ORGLA06G0015000, ORGLA06G0019300, ORGLA06G0020800, ORGLA06G0022100, ORGLA06G0022700, ORGLA06G0022900, ORGLA06G0023500, ORGLA06G0024200, ORGLA06G0032700, ORGLA06G0033700, ORGLA06G0036900, ORGLA06G0037400, ORGLA06G0038900,
ORGLA06G0041300, ORGLA06G0043500, ORGLA06G0043800, ORGLA06G0045200, ORGLA06G0048500, ORGLA06G0051300, ORGLA06G0052000, ORGLA06G0057500, ORGLA06G0059000, ORGLA06G0059800, ORGLA06G0062500, ORGLA06G0064800, ORGLA06G0066200, ORGLA06G0066600, ORGLA06G0068400, ORGLA06G0070600, ORGLA06G0071600, ORGLA06G0075900, ORGLA06G0077000, ORGLA06G0078000, ORGLA06G0087200, ORGLA06G0088800, ORGLA06G0089900, ORGLA06G0090400, ORGLA06G0092900,
ORGLA06G0093600, ORGLA06G0093800, ORGLA06G0095200, ORGLA06G0095400, ORGLA06G0096000, ORGLA06G0097200, ORGLA06G0100900, ORGLA06G0101700, ORGLA06G0102100, ORGLA06G0102900, ORGLA06G0107900, ORGLA06G0109600, ORGLA06G0110400, ORGLA06G0111300, ORGLA06G0111600, ORGLA06G0111900, ORGLA06G0112500, ORGLA06G0118000, ORGLA06G0119300, ORGLA06G0122400, ORGLA06G0126600, ORGLA06G0127700, ORGLA06G0132700, ORGLA06G0136800, ORGLA06G0140700,
ORGLA06G0144900, ORGLA06G0150600, ORGLA06G0151200, ORGLA06G0152300, ORGLA06G0154800, ORGLA06G0157300, ORGLA06G0161500, ORGLA06G0161600, ORGLA06G0162000, ORGLA06G0164000, ORGLA06G0165300, ORGLA06G0165600, ORGLA06G0166900, ORGLA06G0168300, ORGLA06G0168400, ORGLA06G0170100, ORGLA06G0173700, ORGLA06G0175600, ORGLA06G0175800, ORGLA06G0178000, ORGLA06G0180000, ORGLA06G0182200, ORGLA06G0182300, ORGLA06G0182400, ORGLA06G0182500,
ORGLA06G0183100, ORGLA06G0185400, ORGLA06G0192400, ORGLA06G0192600, ORGLA06G0194300, ORGLA06G0194700, ORGLA06G0194900, ORGLA06G0195400, ORGLA06G0195500, ORGLA06G0199100, ORGLA06G0201600, ORGLA06G0201800, ORGLA06G0202600, ORGLA06G0203200, ORGLA06G0204000, ORGLA06G0208500, ORGLA06G0210300, ORGLA06G0211300, ORGLA06G0213500, ORGLA06G0214300, ORGLA06G0216900, ORGLA06G0217900, ORGLA06G0218700, ORGLA06G0221900, ORGLA06G0226300,
ORGLA06G0228300, ORGLA06G0229400, ORGLA06G0231200, ORGLA06G0232400, ORGLA06G0232600, ORGLA06G0236600, ORGLA06G0242800, ORGLA06G0243800, ORGLA06G0246100, ORGLA06G0247300, ORGLA06G0249300, ORGLA06G0250100, ORGLA06G0250200, ORGLA06G0251700, ORGLA06G0254800, ORGLA06G0264700, ORGLA06G0272500, ORGLA06G0273100, ORGLA06G0273600, ORGLA06G0273900, ORGLA06G0275100, ORGLA06G0275900, ORGLA06G0276200, ORGLA06G0278900, ORGLA06G0281900,
ORGLA06G0282000, ORGLA06G0285800, ORGLA06G0285900, ORGLA06G0286100, ORGLA06G0288100, ORGLA06G0290100, ORGLA06G0292000, ORGLA06G0292400, ORGLA06G0299100, ORGLA06G0301000, ORGLA07G0000300, ORGLA07G0001600, ORGLA07G0008700, ORGLA07G0011900, ORGLA07G0015600, ORGLA07G0015900, ORGLA07G0021200, ORGLA07G0023500, ORGLA07G0023700, ORGLA07G0024800, ORGLA07G0026800, ORGLA07G0027500, ORGLA07G0028400, ORGLA07G0029500, ORGLA07G0029800,
ORGLA07G0031000, ORGLA07G0033600, ORGLA07G0036400, ORGLA07G0036500, ORGLA07G0037000, ORGLA07G0037500, ORGLA07G0037600, ORGLA07G0041000, ORGLA07G0042200, ORGLA07G0042600, ORGLA07G0043500, ORGLA07G0043800, ORGLA07G0044000, ORGLA07G0044700, ORGLA07G0045900, ORGLA07G0048000, ORGLA07G0049600, ORGLA07G0052100, ORGLA07G0052400, ORGLA07G0056000, ORGLA07G0057900, ORGLA07G0059800, ORGLA07G0060100, ORGLA07G0065600, ORGLA07G0067200,
ORGLA07G0068600, ORGLA07G0072000, ORGLA07G0073800, ORGLA07G0079800, ORGLA07G0083100, ORGLA07G0084800, ORGLA07G0087100, ORGLA07G0095200, ORGLA07G0101400, ORGLA07G0102000, ORGLA07G0103300, ORGLA07G0104300, ORGLA07G0107700, ORGLA07G0109900, ORGLA07G0112900, ORGLA07G0113500, ORGLA07G0116000, ORGLA07G0116800, ORGLA07G0118200, ORGLA07G0118400, ORGLA07G0122800, ORGLA07G0127300, ORGLA07G0131600, ORGLA07G0142400, ORGLA07G0145400,
ORGLA07G0145600, ORGLA07G0146300, ORGLA07G0147600, ORGLA07G0148700, ORGLA07G0149200, ORGLA07G0150600, ORGLA07G0151400, ORGLA07G0151900, ORGLA07G0152500, ORGLA07G0154300, ORGLA07G0154700, ORGLA07G0157400, ORGLA07G0159700, ORGLA07G0160900, ORGLA07G0161300, ORGLA07G0162200, ORGLA07G0164000, ORGLA07G0164500, ORGLA07G0165600, ORGLA07G0166600, ORGLA07G0167900, ORGLA07G0168900, ORGLA07G0170300, ORGLA07G0170400, ORGLA07G0171000,
ORGLA07G0173000, ORGLA07G0174300, ORGLA07G0175300, ORGLA07G0176100, ORGLA07G0178300, ORGLA07G0178400, ORGLA07G0182700, ORGLA07G0189500, ORGLA07G0194600, ORGLA07G0195600, ORGLA07G0198900, ORGLA07G0201000, ORGLA07G0202700, ORGLA07G0202800, ORGLA07G0203400, ORGLA07G0204600, ORGLA07G0207100, ORGLA07G0207300, ORGLA07G0207400, ORGLA07G0209600, ORGLA07G0210100, ORGLA07G0214700, ORGLA07G0215600, ORGLA07G0218000, ORGLA07G0218700,
ORGLA07G0222300, ORGLA07G0222500, ORGLA07G0222800, ORGLA07G0225000, ORGLA07G0233100, ORGLA07G0234200, ORGLA07G0236200, ORGLA07G0247700, ORGLA07G0253800, ORGLA07G0254600, ORGLA07G0254700, ORGLA07G0254900, ORGLA07G0258800, ORGLA07G0263300, ORGLA07G0266100, ORGLA08G0005700, ORGLA08G0006100, ORGLA08G0007500, ORGLA08G0007600, ORGLA08G0010000, ORGLA08G0011300, ORGLA08G0014400, ORGLA08G0016300, ORGLA08G0019100, ORGLA08G0019200,
ORGLA08G0026700, ORGLA08G0027000, ORGLA08G0030400, ORGLA08G0031600, ORGLA08G0031900, ORGLA08G0032200, ORGLA08G0032400, ORGLA08G0042300, ORGLA08G0042400, ORGLA08G0043100, ORGLA08G0045100, ORGLA08G0046500, ORGLA08G0049900, ORGLA08G0051600, ORGLA08G0053900, ORGLA08G0054500, ORGLA08G0061500, ORGLA08G0062600, ORGLA08G0066300, ORGLA08G0070200, ORGLA08G0070400, ORGLA08G0070700, ORGLA08G0071400, ORGLA08G0073400, ORGLA08G0076200,
ORGLA08G0077800, ORGLA08G0078400, ORGLA08G0078900, ORGLA08G0085900, ORGLA08G0094100, ORGLA08G0094500, ORGLA08G0095900, ORGLA08G0101300, ORGLA08G0105000, ORGLA08G0115400, ORGLA08G0116900, ORGLA08G0120300, ORGLA08G0120900, ORGLA08G0121300, ORGLA08G0127600, ORGLA08G0128400, ORGLA08G0132900, ORGLA08G0133000, ORGLA08G0133200, ORGLA08G0139900, ORGLA08G0140100, ORGLA08G0143300, ORGLA08G0151300, ORGLA08G0151400, ORGLA08G0154200,
ORGLA08G0154800, ORGLA08G0155000, ORGLA08G0159200, ORGLA08G0161500, ORGLA08G0162700, ORGLA08G0165000, ORGLA08G0166000, ORGLA08G0167500, ORGLA08G0167700, ORGLA08G0176000, ORGLA08G0176900, ORGLA08G0180800, ORGLA08G0181300, ORGLA08G0181500, ORGLA08G0183000, ORGLA08G0183400, ORGLA08G0184900, ORGLA08G0186700, ORGLA08G0186800, ORGLA08G0193700, ORGLA08G0198600, ORGLA08G0209400, ORGLA08G0216300, ORGLA08G0216600, ORGLA08G0216900,
ORGLA08G0218200, ORGLA08G0218700, ORGLA08G0220000, ORGLA08G0221300, ORGLA08G0225200, ORGLA08G0225800, ORGLA08G0225900, ORGLA08G0229500, ORGLA08G0229600, ORGLA08G0229800, ORGLA08G0231600, ORGLA08G0234400, ORGLA08G0234900, ORGLA08G0235000, ORGLA08G0237100, ORGLA09G0002500, ORGLA09G0004700, ORGLA09G0005400, ORGLA09G0009100, ORGLA09G0012700, ORGLA09G0013000, ORGLA09G0021900, ORGLA09G0024800, ORGLA09G0028600, ORGLA09G0029100,
ORGLA09G0029200, ORGLA09G0032800, ORGLA09G0033400, ORGLA09G0033900, ORGLA09G0035300, ORGLA09G0040100, ORGLA09G0040600, ORGLA09G0049000, ORGLA09G0050900, ORGLA09G0055600, ORGLA09G0057200, ORGLA09G0057300, ORGLA09G0061100, ORGLA09G0062100, ORGLA09G0062200, ORGLA09G0067300, ORGLA09G0071600, ORGLA09G0071700, ORGLA09G0072700, ORGLA09G0074400, ORGLA09G0074800, ORGLA09G0075900, ORGLA09G0080200, ORGLA09G0081700, ORGLA09G0083000,
ORGLA09G0086700, ORGLA09G0092700, ORGLA09G0093500, ORGLA09G0095500, ORGLA09G0096700, ORGLA09G0097100, ORGLA09G0098000, ORGLA09G0101400, ORGLA09G0102000, ORGLA09G0102400, ORGLA09G0105200, ORGLA09G0105700, ORGLA09G0108300, ORGLA09G0108600, ORGLA09G0110000, ORGLA09G0111000, ORGLA09G0111100, ORGLA09G0111500, ORGLA09G0113100, ORGLA09G0118400, ORGLA09G0123800, ORGLA09G0127000, ORGLA09G0134400, ORGLA09G0137800, ORGLA09G0139000,
ORGLA09G0139100, ORGLA09G0141300, ORGLA09G0141400, ORGLA09G0141900, ORGLA09G0144600, ORGLA09G0150800, ORGLA09G0151900, ORGLA09G0154500, ORGLA09G0155600, ORGLA09G0155900, ORGLA09G0158100, ORGLA09G0167000, ORGLA09G0167500, ORGLA09G0168500, ORGLA09G0168600, ORGLA09G0170800, ORGLA09G0173200, ORGLA09G0173400, ORGLA09G0174400, ORGLA09G0179300, ORGLA09G0181900, ORGLA09G0182500, ORGLA09G0182800, ORGLA10G0007000, ORGLA10G0008900,
ORGLA10G0009800, ORGLA10G0018800, ORGLA10G0019400, ORGLA10G0022000, ORGLA10G0029400, ORGLA10G0030800, ORGLA10G0032200, ORGLA10G0038600, ORGLA10G0041600, ORGLA10G0048000, ORGLA10G0049200, ORGLA10G0050700, ORGLA10G0050900, ORGLA10G0051300, ORGLA10G0053900, ORGLA10G0054800, ORGLA10G0055600, ORGLA10G0057600, ORGLA10G0061000, ORGLA10G0063300, ORGLA10G0064900, ORGLA10G0068500, ORGLA10G0068900, ORGLA10G0072200, ORGLA10G0073900,
ORGLA10G0077900, ORGLA10G0078400, ORGLA10G0083000, ORGLA10G0085800, ORGLA10G0087400, ORGLA10G0090100, ORGLA10G0095200, ORGLA10G0100000, ORGLA10G0100900, ORGLA10G0103200, ORGLA10G0103300, ORGLA10G0103900, ORGLA10G0108500, ORGLA10G0109500, ORGLA10G0110800, ORGLA10G0112000, ORGLA10G0113400, ORGLA10G0114900, ORGLA10G0116400, ORGLA10G0119300, ORGLA10G0124600, ORGLA10G0126500, ORGLA10G0128500, ORGLA10G0129600, ORGLA10G0129700,
ORGLA10G0131400, ORGLA10G0131500, ORGLA10G0134400, ORGLA10G0135700, ORGLA10G0135800, ORGLA10G0138100, ORGLA10G0139400, ORGLA10G0139500, ORGLA10G0141500, ORGLA10G0142700, ORGLA10G0144200, ORGLA10G0145200, ORGLA10G0145400, ORGLA10G0162100, ORGLA10G0165000, ORGLA10G0165700, ORGLA10G0166700, ORGLA11G0000700, ORGLA11G0001000, ORGLA11G0001200, ORGLA11G0002800, ORGLA11G0004700, ORGLA11G0007600, ORGLA11G0011200, ORGLA11G0011300,
ORGLA11G0013000, ORGLA11G0013500, ORGLA11G0024200, ORGLA11G0029000, ORGLA11G0030400, ORGLA11G0032900, ORGLA11G0033200, ORGLA11G0039600, ORGLA11G0040400, ORGLA11G0041300, ORGLA11G0041900, ORGLA11G0044300, ORGLA11G0045800, ORGLA11G0046800, ORGLA11G0047000, ORGLA11G0047800, ORGLA11G0048300, ORGLA11G0050000, ORGLA11G0052200, ORGLA11G0054000, ORGLA11G0058000, ORGLA11G0063300, ORGLA11G0067600, ORGLA11G0070100, ORGLA11G0071700,
ORGLA11G0076400, ORGLA11G0077000, ORGLA11G0079400, ORGLA11G0080500, ORGLA11G0085600, ORGLA11G0088300, ORGLA11G0088400, ORGLA11G0091400, ORGLA11G0093800, ORGLA11G0096600, ORGLA11G0099900, ORGLA11G0108000, ORGLA11G0117300, ORGLA11G0118000, ORGLA11G0120500, ORGLA11G0122200, ORGLA11G0122600, ORGLA11G0123200, ORGLA11G0123900, ORGLA11G0128900, ORGLA11G0130000, ORGLA11G0130100, ORGLA11G0130200, ORGLA11G0132700, ORGLA11G0133300,
ORGLA11G0134900, ORGLA11G0135200, ORGLA11G0137600, ORGLA11G0146600, ORGLA11G0147200, ORGLA11G0149000, ORGLA11G0150300, ORGLA11G0151000, ORGLA11G0153000, ORGLA11G0153100, ORGLA11G0153600, ORGLA11G0156300, ORGLA11G0156700, ORGLA11G0157600, ORGLA11G0157800, ORGLA11G0158600, ORGLA11G0160600, ORGLA11G0162400, ORGLA11G0169600, ORGLA11G0174800, ORGLA11G0177100, ORGLA11G0181900, ORGLA11G0183600, ORGLA11G0185500, ORGLA11G0189500,
ORGLA11G0190100, ORGLA11G0197600, ORGLA11G0200000, ORGLA11G0200200, ORGLA11G0203600, ORGLA11G0211500, ORGLA11G0215600, ORGLA11G0216800, ORGLA11G0220300, ORGLA11G0222100, ORGLA11G0222400, ORGLA12G0005600, ORGLA12G0005700, ORGLA12G0006700, ORGLA12G0006800, ORGLA12G0007400, ORGLA12G0009900, ORGLA12G0011700, ORGLA12G0017900, ORGLA12G0019500, ORGLA12G0022500, ORGLA12G0023300, ORGLA12G0025200, ORGLA12G0028000, ORGLA12G0030200,
ORGLA12G0031000, ORGLA12G0031700, ORGLA12G0033200, ORGLA12G0035200, ORGLA12G0035600, ORGLA12G0035800, ORGLA12G0037000, ORGLA12G0037100, ORGLA12G0037900, ORGLA12G0038000, ORGLA12G0038800, ORGLA12G0039300, ORGLA12G0042600, ORGLA12G0045100, ORGLA12G0046300, ORGLA12G0047900, ORGLA12G0048500, ORGLA12G0048600, ORGLA12G0050800, ORGLA12G0051400, ORGLA12G0051700, ORGLA12G0055400, ORGLA12G0058200, ORGLA12G0059100, ORGLA12G0062700,
ORGLA12G0063200, ORGLA12G0068000, ORGLA12G0076300, ORGLA12G0080000, ORGLA12G0085600, ORGLA12G0088800, ORGLA12G0090200, ORGLA12G0090800, ORGLA12G0091700, ORGLA12G0098900, ORGLA12G0103000, ORGLA12G0104600, ORGLA12G0106300, ORGLA12G0110000, ORGLA12G0110800, ORGLA12G0113500, ORGLA12G0113800, ORGLA12G0114300, ORGLA12G0118200, ORGLA12G0118400, ORGLA12G0118600, ORGLA12G0119400, ORGLA12G0120000, ORGLA12G0120700, ORGLA12G0122800,
ORGLA12G0125500, ORGLA12G0126100, ORGLA12G0127100, ORGLA12G0127800, ORGLA12G0127900, ORGLA12G0128500, ORGLA12G0130400, ORGLA12G0130600, ORGLA12G0131100, ORGLA12G0133600, ORGLA12G0134100, ORGLA12G0135100, ORGLA12G0137500, ORGLA12G0139400, ORGLA12G0141800, ORGLA12G0142200, ORGLA12G0142800, ORGLA12G0146000, ORGLA12G0146400, ORGLA12G0146700, ORGLA12G0149100, ORGLA12G0149300, ORGLA12G0149700, ORGLA12G0151700, ORGLA12G0152300,
ORGLA12G0154700, ORGLA12G0154800, ORGLA12G0157900, ORGLA12G0158000, ORGLA12G0159800, ORGLA12G0160200, ORGLA12G0164200, ORGLA12G0164800, ORGLA12G0166300, ORGLA12G0167600, ORGLA12G0169700, ORGLA12G0171700, ORGLA12G0173700, ORGLA12G0178900, ORGLA12G0180800, ORGLA12G0181700, ORGLA12G0190600, ORGLA12G0191500, ORGLA12G0192300, ORGLA12G0196400, ORGLA12G0196700, ORGLA12G0199400, ORGLA12G0200500, ORGLA12G0201700, ORGLA12G0203600,
ORGLA12G0205000, ORGLA12G0205900, ORGLA12G0206200
